Monobactam biosynthesis - Thiomicrolovo subterrani
KEGG pathway tsub00261
Organism: Thiomicrolovo subterrani (Prokaryotes > Bacteria > Campylobacterota > Thiomicrolovo)
The steps and any description are KEGG's general ones. This genome's genes are matched to them by orthology.
Only part of this genome's gene assignments is listed here.
Class: Metabolism > Biosynthesis of other secondary metabolites

[Reactions]
Sulfate => Adenylyl sulfate. ATP + Sulfate <=> Diphosphate + Adenylyl sulfate (R00529, EC 2.7.7.4). Catalysed by sulfate adenylyltransferase subunit 1: cysN (WCX49_13040); sulfate adenylyltransferase subunit 2: cysD (WCX49_13045).
Pyruvate + L-Aspartate 4-semialdehyde => (2S,4S)-4-Hydroxy-2,3,4,5-tetrahydrodipicolinate. L-Aspartate 4-semialdehyde + Pyruvate <=> (2S,4S)-4-Hydroxy-2,3,4,5-tetrahydrodipicolinate + H2O (R10147, EC 4.3.3.7). Catalysed by 4-hydroxy-tetrahydrodipicolinate synthase: dapA (WCX49_04330).
(2S,4S)-4-Hydroxy-2,3,4,5-tetrahydrodipicolinate => 2,3,4,5-Tetrahydrodipicolinate. 2,3,4,5-Tetrahydrodipicolinate + NAD+ + H2O <=> (2S,4S)-4-Hydroxy-2,3,4,5-tetrahydrodipicolinate + NADH + H+ (R04198, EC 1.17.1.8). Catalysed by 4-hydroxy-tetrahydrodipicolinate reductase: dapB (WCX49_12075).
(2S,4S)-4-Hydroxy-2,3,4,5-tetrahydrodipicolinate => 2,3,4,5-Tetrahydrodipicolinate. 2,3,4,5-Tetrahydrodipicolinate + NADP+ + H2O <=> (2S,4S)-4-Hydroxy-2,3,4,5-tetrahydrodipicolinate + NADPH + H+ (R04199, EC 1.17.1.8). Catalysed by 4-hydroxy-tetrahydrodipicolinate reductase: dapB.

[Other genes on the map]
WCX49_11235: aspartate-semialdehyde dehydrogenase [K00133; EC 1.2.1.11]
